One subsystem of EMBL GEMs Microbacterium testaceum StLB037, a genome-scale metabolic model of Microbacterium testaceum StLB037: 4 reactions and 2 genes.
The model file names no subsystems; reactions are grouped by the subsystem or pathway that their identifiers have in BiGG, VMH, KEGG or MetaCyc, so a group may be only a fragment of its pathway.

1. Alpha-glucuronidase, de-branching xylan
   H2O + Xylan (4 backbone units, 1 glcur side chain) <=> D-Glucuronate + Xylotetraose  (cytosol)

2. Exo-xylosidase
   3 H2O + Xylotetraose <=> 4 D-Xylose  (cytosol)
   Genes: WP_013585077.1 or WP_013585310.1

3. Exo-xylosidase
   2 H2O + Xylotriose <=> 3 D-Xylose  (cytosol)
   Genes: WP_013585077.1 or WP_013585310.1

4. Exo-xylosidase
   H2O + Xylobiose <=> 2 D-Xylose  (cytosol)
   Genes: WP_013585077.1 or WP_013585310.1

Subsystem: Xylan Metabolism